# Coenzyme metabolism > prenylquinone biosynthesis > accessory protein activities

Organism: Carpinus fangiana
Source: MapMan bin assignment (PLAZA 5.0)

Coenzyme metabolism > prenylquinone biosynthesis > accessory protein activities > accessory protein (COQ4) (2):
Cfa008867, Cfa024149

Coenzyme metabolism > prenylquinone biosynthesis > accessory protein activities > ABC1-type kinase (COQ8) (2):
Cfa004924, Cfa022580

Coenzyme metabolism > prenylquinone biosynthesis > accessory protein activities > accessory protein (COQ9) (1):
- Cfa002966

Identifier: 7.8.5
Parent bin: Coenzyme metabolism > prenylquinone biosynthesis
Child terms with annotated genes: Coenzyme metabolism > prenylquinone biosynthesis > accessory protein activities > accessory protein (COQ4) (2); Coenzyme metabolism > prenylquinone biosynthesis > accessory protein activities > ABC1-type kinase (COQ8) (2); Coenzyme metabolism > prenylquinone biosynthesis > accessory protein activities > accessory protein (COQ9) (1)
